# Predicted complex ATP1A2-C22orf15-LIMK1-RBFOX3 and others
Organism: Homo sapiens
Complex Portal accession: CPX-10555

Components:
- RBFOX3 (RNA binding protein fox-1 homolog 3, UniProt A6NFN3)
- ATP1A2 (Sodium/potassium-transporting ATPase subunit alpha-2, UniProt P50993)
- LIMK1 (LIM domain kinase 1, UniProt P53667)
- RXFP2 (Relaxin receptor 2, UniProt Q8WXD0)
- C22orf15 (Uncharacterized protein C22orf15, UniProt Q8WYQ4)

hu.MAP: huMAP3_03310.1
Evidence: machine learning method evidence used in automatic assertion (ECO:0008004)